MapMan bin: Protein biosynthesis > organelle machinery > mitochondrial ribosome > large ribosomal subunit proteome > component mtRPL7/L12
Species: Magnolia biondii
Database: MapMan bin assignment (PLAZA 5.0)
Identifier: 17.7.1.1.8
Parent bin: Protein biosynthesis > organelle machinery > mitochondrial ribosome > large ribosomal subunit proteome

Genes assigned to this bin (5):
MBI05_g28544_MAGBIO, MBI02_g37836_MAGBIO, MBI10_g06740_MAGBIO, MBI13_g20251_MAGBIO, MBI11_g32385_MAGBIO
